Organism: Bizionia M204, genome GCF_023205095.1 (Bacteroidota); 6 of 9 orthologous groups of one pathway present.

- SecA, Preprotein translocase subunit SecA (COG0653): GMA17_RS08260 (WP_248395133.1, 1118 aa)
- SecE, Preprotein translocase subunit SecE (COG0690): GMA17_RS08760 (WP_248395226.1, 65 aa)
- SecY, Preprotein translocase subunit SecY (COG0201): GMA17_RS00815 (WP_248398064.1, 448 aa)
- Srp, Signal recognition particle GTPase Srp/Ffh (COG0541): GMA17_RS01195 (WP_248398212.1, 442 aa)
- FtsY, Signal recognition particle GTPase FtsY (COG0552): GMA17_RS08430 (WP_248395167.1, 317 aa)
- YidC, Membrane protein insertase Oxa1/YidC/SpoIIIJ (COG0706): GMA17_RS08365 (WP_248395154.1, 634 aa)
Not found in this genome: SecB (COG1952), SecG (COG1314), Oxa1 (COG1422)

Pathway or system: Sec pathway.
